EMBL GEMs Neptuniibacter marinus ATR 1 1: Transport, Outer Membrane
Organism: Neptuniibacter marinus ATR 1 1
19 reactions and 8 genes.
The model file names no subsystems; reactions are grouped by the subsystem or pathway that their identifiers have in BiGG, VMH, KEGG or MetaCyc, so a group may be only a fragment of its pathway.

reaction | equation | compartment | EC | gene rule | PMID
Arsenate transporter (extracellular to periplasm) | Arsenate [extracellular space] <=> Arsenate [periplasm] | several | - | WP_067866192.1 or WP_067866370.1 | -
Butanol transport via diffusion (extracellular to periplasm) | Butanol [extracellular space] <=> Butanol [periplasm] | several | - | WP_067866192.1 or WP_067866370.1 | -
Catechol transport via diffusion  extracellular to periplasm | Catechol [extracellular space] <=> Catechol [periplasm] | several | - | - | -
CHOLS LPAREN ex RPAREN | Choline sulfate [extracellular space] <=> Choline sulfate [periplasm] | several | - | WP_067862185.1 | -
Fe-enterobactin transport via ton system (extracellular) | Fe-enterobactin [extracellular space] + H+ [periplasm] => H+ [cytosol] + Fe-enterobactin [periplasm] | several | - | - | -
Ferrioxamine E fe transport via diffusion extracellular to periplasm | Ferrioxamine-E-fe [extracellular space] <=> Ferrioxamine-E-fe [periplasm] | several | - | - | -
Guanine transport via diffusion (extracellular to periplasm) | Guanine [extracellular space] <=> Guanine [periplasm] | several | - | WP_067866192.1 or WP_067866370.1 | -
Bicarbonate transport via diffusion (extracellular to periplasm) | Bicarbonate [extracellular space] <=> Bicarbonate [periplasm] | several | - | - | -
4-hydroxyphenylacetate transport via diffusion (extracellular to periplasm) | 4-Hydroxyphenylacetate [extracellular space] <=> 4-Hydroxyphenylacetate [periplasm] | several | - | WP_067867847.1 | -
KDO(2)-lipid IV A transport via vector (periplasm to extracellular) | KDO(2)-lipid IV(A) [periplasm] => KDO(2)-lipid IV(A) [extracellular space] | several | - | - | -
Oxalate:Formate antiporter (extracellular to periplasm) | Oxalate [extracellular space] <=> Oxalate [periplasm] | several | - | WP_067866192.1 or WP_067866370.1 | -
Protoheme transport irreversible out via diffusion (periplasm to extracellular) | Protoheme [periplasm] => Protoheme [extracellular space] | several | - | - | -
P Xylt1 | P-methyltoluene [extracellular space] <=> P-methyltoluene [periplasm] | several | - | - | -
Salmochelin S4 Fe III transport via ton system extracellular | H+ [periplasm] + Salmochelin-S4-Fe-III [extracellular space] => H+ [cytosol] + Salmochelin-S4-Fe-III [periplasm] | several | - | - | -
Toluene  outer membrane porin transport | Toluene [extracellular space] <=> Toluene [periplasm] | several | - | WP_067866192.1 or WP_067866370.1 | -
Novobiocin transport via diffusion (extracellular to periplasm) | Novobiocin [extracellular space] <=> Novobiocin [periplasm] | several | - | none (spontaneous) | -
Novobiocin transport via TolC system | H+ [periplasm] + Novobiocin [periplasm] => H+ [cytosol] + Novobiocin [extracellular space] | several | - | (WP_067862018.1 and WP_067862020.1 and WP_067862022.1) or (WP_067862018.1 and WP_067862020.1 and WP_067864953.1) | -
Rifampin transport via diffusion (extracellular to periplasm) | Rifampin [extracellular space] <=> Rifampin [periplasm] | several | - | none (spontaneous) | -
Rifampin transport via TolC system | H+ [periplasm] + Rifampin [periplasm] => H+ [cytosol] + Rifampin [extracellular space] | several | - | (WP_067862018.1 and WP_067862020.1 and WP_067862022.1) or (WP_067862018.1 and WP_067862020.1 and WP_067864953.1) | -